Galactose metabolism in Polaribacter atrinae

Class: Carbohydrate metabolism. Proteins placed by automatic annotation (unreviewed entries).

Member: UDP-glucose--hexose-1-phosphate uridylyltransferase (EC 2.7.7.12). Genes: LPB303_08000 (A0A176TBP0)
  alpha-D-galactose 1-phosphate + UDP-alpha-D-glucose = alpha-D-glucose 1-phosphate + UDP-alpha-D-galactose [RHEA:13989]
Member: UDP-glucose 4-epimerase (EC 5.1.3.2). Genes: LPB303_08520 (A0A176TCQ9)
  UDP-alpha-D-glucose = UDP-alpha-D-galactose [RHEA:22168]
